UMP biosynthesis via salvage pathway in Pseudorhodoferax soli

Class: Pyrimidine metabolism. Proteins placed by automatic annotation (unreviewed entries).

Sub-pathway: UMP from uracil
Step 1 of 1: uracil phosphoribosyltransferase (EC 2.4.2.9). Genes: upp (DES41_105230, A0A368XTB1)
  UMP + diphosphate = 5-phospho-alpha-D-ribose 1-diphosphate + uracil [RHEA:13017]
